L-glutamate biosynthesis via GLT pathway in Aspergillus fumigatiaffinis

Class: Amino-acid biosynthesis. Proteins placed by automatic annotation (unreviewed entries).

Sub-pathway: L-glutamate from 2-oxoglutarate and L-glutamine (NAD(+) route)
Step 1 of 1: glutamate synthase (NADH) (EC 1.4.1.14). Genes: CNMCM6805_009094 (A0A8H4H2L0)
  2 L-glutamate + NAD(+) = L-glutamine + 2-oxoglutarate + NADH + H(+) [RHEA:13753]
